Organism: Setaria viridis
Source: MapMan bin assignment (PLAZA 5.0)

Genes assigned to this bin (1):
- LOC117852600 (geranylgeranyl transferase type-2 subunit alpha 1)

MapMan bin: Vesicle trafficking > post-Golgi trafficking > vesicle tethering > RAB-GTPase membrane association > RAB-GTPase geranylgeranyltransferase (RGT) complex > subunit alpha
Identifier: 22.3.4.4.1.1
Parent bin: Vesicle trafficking > post-Golgi trafficking > vesicle tethering > RAB-GTPase membrane association > RAB-GTPase geranylgeranyltransferase (RGT) complex
